Dafachronic acid biosynthesis in Pachyramphus minor

Class: Steroid hormone biosynthesis. Proteins placed by automatic annotation (unreviewed entries).

Member: cholesterol 7-desaturase (EC 1.14.19.21). Genes: Daf36 (PACMIN_R01241, A0A7K5D6C5)
  cholesterol + NADH + O2 + H(+) = 7-dehydrocholesterol + NAD(+) + 2 H2O [RHEA:51644]
  cholesterol + NADPH + O2 + H(+) = 7-dehydrocholesterol + NADP(+) + 2 H2O [RHEA:45024]
